Quinolate metabolism in Planoprotostelium fungivorum

Class: Secondary metabolite metabolism. Proteins placed by automatic annotation (unreviewed entries).

Member: aminocarboxymuconate-semialdehyde decarboxylase (EC 4.1.1.45). Genes: PROFUN_07984 (A0A2P6MV72)
  (2Z,4Z)-2-amino-3-carboxymuconate 6-semialdehyde + H(+) = 2-aminomuconate 6-semialdehyde + CO2 [RHEA:16557]
